Cell cycle > interphase > DNA replication > preinitiation
Galdieria sulphuraria, MapMan bin assignment (Mercator4 X4, Ensembl Plants 39)

Identifier: 13.2.2.1
Parent bin: Cell cycle > interphase > DNA replication
Child terms with annotated genes: Cell cycle > interphase > DNA replication > preinitiation > origin recognition complex (4); Cell cycle > interphase > DNA replication > preinitiation > MCM replicative DNA helicase complex (6); Cell cycle > interphase > DNA replication > preinitiation > CDT1 helicase auxiliary factor (1); Cell cycle > interphase > DNA replication > preinitiation > CDC6 helicase loading factor (1); Cell cycle > interphase > DNA replication > preinitiation > TOP1 DNA topoisomerase (1); Cell cycle > interphase > DNA replication > preinitiation > TOP2 DNA topoisomerase (1)

Cell cycle > interphase > DNA replication > preinitiation > origin recognition complex (4):
Gasu_46020 Gasu_41250 Gasu_49360 Gasu_59760

Cell cycle > interphase > DNA replication > preinitiation > MCM replicative DNA helicase complex (6):
Gasu_58830, Gasu_07680, Gasu_20470, Gasu_04090, Gasu_13500, Gasu_02880

Cell cycle > interphase > DNA replication > preinitiation > CDT1 helicase auxiliary factor (1):
Gasu_35560

Cell cycle > interphase > DNA replication > preinitiation > CDC6 helicase loading factor (1):
- Gasu_58390 (cell division control protein 6)

Cell cycle > interphase > DNA replication > preinitiation > TOP1 DNA topoisomerase (1):
Gasu_14290

Cell cycle > interphase > DNA replication > preinitiation > TOP2 DNA topoisomerase (1):
Gasu_00250
